# Propanoate metabolism - Pseudodesulfovibrio aespoeensis
KEGG pathway das00640
Organism: Pseudodesulfovibrio aespoeensis (Prokaryotes > Bacteria > Thermodesulfobacteriota > Pseudodesulfovibrio)
The steps and any description are KEGG's general ones. This genome's genes are matched to them by orthology.
Class: Metabolism > Carbohydrate metabolism

## Reactions
- Propanoyl-CoA <=> Propionyladenylate. Propionyladenylate + CoA <=> AMP + Propanoyl-CoA (R00926, EC 6.2.1.1). Catalysed by acetyl-CoA synthetase: Daes_0202, Daes_0542, Daes_0665.
- Propionyladenylate <=> Propanoate. ATP + Propanoate <=> Diphosphate + Propionyladenylate (R01354, EC 6.2.1.1). Catalysed by acetyl-CoA synthetase: Daes_0202, Daes_0542, Daes_0665.
- Propanoate <=> Propanoyl-CoA. ATP + Propanoate + CoA <=> ADP + Orthophosphate + Propanoyl-CoA (R00920, EC 6.2.1.13). Catalysed by acetate---CoA ligase (ADP-forming): Daes_0861, Daes_3047.
- Propanoyl phosphate <=> Propanoyl-CoA. Propanoyl-CoA + Orthophosphate <=> Propanoyl phosphate + CoA (R00921, EC 2.3.1.8). Catalysed by phosphate acetyltransferase: Daes_1072.
- Enzyme N6-(dihydrolipoyl)lysine => Enzyme N6-(lipoyl)lysine. Enzyme N6-(dihydrolipoyl)lysine + NAD+ <=> Enzyme N6-(lipoyl)lysine + NADH + H+ (R07618, EC 1.8.1.4). Catalysed by dihydrolipoyl dehydrogenase: Daes_2165.
- Propanoate <=> Propanoyl phosphate. ATP + Propanoate <=> ADP + Propanoyl phosphate (R01353, EC 2.7.2.1). Catalysed by acetate kinase: Daes_1073.
- Acetyl-CoA => Malonyl-CoA. ATP + Acetyl-CoA + HCO3- <=> ADP + Orthophosphate + Malonyl-CoA (R00742, EC 6.4.1.2). Catalysed by acetyl-CoA carboxylase, biotin carboxylase subunit: Daes_2081; acetyl-CoA carboxylase carboxyl transferase subunit alpha: Daes_1451, Daes_2080.
- Succinate <=> Succinyl-CoA. ATP + Succinate + CoA <=> ADP + Orthophosphate + Succinyl-CoA (R00405, EC 6.2.1.5). Catalysed by succinyl-CoA synthetase alpha subunit: Daes_1686.
- Hydroxyacetone => Propane-1,2-diol. Propane-1,2-diol + NAD+ <=> Hydroxyacetone + NADH + H+ (R10717, EC 1.1.1.6). Catalysed by glycerol dehydrogenase: Daes_2321.
- (S)-Lactaldehyde <=> Methylglyoxal. (S)-Lactaldehyde + NAD+ <=> Methylglyoxal + NADH + H+ (R10715, EC 1.1.1.6). Catalysed by glycerol dehydrogenase: Daes_2321.
